EMBL GEMs Aliifodinibius roseus DSM 21986: Terpenoid backbone biosynthesis
Organism: Aliifodinibius roseus DSM 21986
3 reactions and 2 genes.
The model file names no subsystems; reactions are grouped by the subsystem or pathway that their identifiers have in BiGG, VMH, KEGG or MetaCyc, so a group may be only a fragment of its pathway.

1. 2C-methyl-D-erythritol 2,4 cyclodiphosphate dehydratase (MECDPDH_syn)
   2-C-methyl-D-erythritol 2,4-cyclodiphosphate + Nicotinamide adenine dinucleotide phosphate - reduced => 1-hydroxy-2-methyl-2-(E)-butenyl 4-diphosphate + H2O + Nicotinamide adenine dinucleotide phosphate  (cytosol)
   Genes: WP_073059048.1

2. 1-hydroxy-2-methyl-2-(E)-butenyl 4-diphosphate reductase (dmpp) (DMPPS_syn), EC 1.17.1.2
   H+ + 1-hydroxy-2-methyl-2-(E)-butenyl 4-diphosphate + Nicotinamide adenine dinucleotide phosphate - reduced => Dimethylallyl diphosphate + H2O + Nicotinamide adenine dinucleotide phosphate  (cytosol)
   Genes: WP_073059838.1

3. 1-hydroxy-2-methyl-2-(E)-butenyl 4-diphosphate reductase (ipdp) (IPDPS_syn), EC 1.17.1.2
   H+ + 1-hydroxy-2-methyl-2-(E)-butenyl 4-diphosphate + Nicotinamide adenine dinucleotide phosphate - reduced => H2O + Isopentenyl diphosphate + Nicotinamide adenine dinucleotide phosphate  (cytosol)
   Genes: WP_073059838.1